Fatty Acid Metabolism in Liberibacter crescens BT 1
Subsystem of EMBL GEMs Liberibacter crescens BT 1, a genome-scale metabolic model of Liberibacter crescens BT 1. It holds 6 reactions.
The model file names no subsystems; reactions are grouped by the subsystem or pathway that their identifiers have in BiGG, VMH, KEGG or MetaCyc, so a group may be only a fragment of its pathway.

reaction | equation | compartment | EC | gene rule | PMID
FAO10 | ATP + 9 CoA + 7 FAD + 8 H2O + 8 NAD+ + Octadecenoate (n-C18:1) => 9 Acetyl-CoA + AMP + 7 FADH2 + 8 H+ + 8 NADH + Diphosphate | cytosol | - | - | -
FAO11 | ATP + 8 CoA + 6 FAD + 7 H2O + Hexadecenoate (n-C16:1) + 7 NAD+ => 8 Acetyl-CoA + AMP + 6 FADH2 + 7 H+ + 7 NADH + Diphosphate | cytosol | - | - | -
Fatty acid oxidation (n-C16:0) | ATP + 8 CoA + 7 FAD + 7 H2O + Hexadecanoate (n-C16:0) + 7 NAD+ => 8 Acetyl-CoA + AMP + 7 FADH2 + 7 H+ + 7 NADH + Diphosphate | cytosol | - | - | -
Fatty acid oxidation (octadecanoate) | ATP + 9 CoA + 8 FAD + 8 H2O + 8 NAD+ + Octadecanoate (n-C18:0) => 9 Acetyl-CoA + AMP + 8 FADH2 + 8 H+ + 8 NADH + Diphosphate | cytosol | - | - | -
Fatty acid synthase  n C140 | Dodecanoate (n-C12:0) + 3 H+ + Malonyl-CoA + 2 NADPH => CO2 + CoA + H2O + 2 NADP+ + Tetradecanoate (n-C14:0) | cytosol | 2.3.1.85 | - | -
Fatty acid oxidation (tetradecanoate) | ATP + 7 CoA + 6 FAD + 6 H2O + 6 NAD+ + Tetradecanoate (n-C14:0) => 7 Acetyl-CoA + AMP + 6 FADH2 + 6 H+ + 6 NADH + Diphosphate | cytosol | - | - | -